Organism: Rattus norvegicus

Inferred computationally, by protein orthology, from the curated human pathway; names of forms and residue numbers follow that pathway's proteins.

Steps in order:

Step 1: Binding of A1CF to stem-looped RNA
A1CF + Stem-looped mRNA => Stem-looped mRNA:ACF complex
Location: nucleoplasm
Where:
  Stem-looped mRNA:ACF complex = complex of A1CF, Stem-looped mRNA
References, PMID: 15659357
Next: step 2

Step 2: Binding of APOBEC-1 to form editosome
Stem-looped mRNA:ACF complex + APOBEC1(APOBEC2,3A,3B,3C,3H,4) => Editosome for C to U editing
Location: nucleoplasm
Where:
  APOBEC1(APOBEC2,3A,3B,3C,3H,4) = any of APOBEC1(1-236) (Apobec1), APOBEC2 homologue B4F789, APOBEC3H (Apobec3), Apobec4
  Editosome for C to U editing = complex of Stem-looped mRNA:ACF complex, APOBEC1(APOBEC2,3A,3B,3C,3H,4)
References, PMID: 15659357
Leads on, in another pathway, to: C4 deamination of cytidine

Genes (5): A1cf, Apobec1, Apobec3, Apobec4, B4F789

These steps make up the pathway: Formation of the Editosome
Reactome R-RNO-75094

Parent pathway: mRNA Editing: C to U Conversion